Dimethylallyl diphosphate biosynthesis in Salmonella enterica subsp. arizonae

Class: Isoprenoid biosynthesis. Proteins placed by automatic annotation (unreviewed entries).

Other members. Genes: idi_1 (NCTC7307_01009, A0A2X4W3D6)
